Organism: Pseudomonas frederiksbergensis. Proteins placed by automatic annotation (unreviewed entries).

Member: dTDP-4-dehydrorhamnose reductase (EC 1.1.1.133). Genes: BLL42_12525 (A0A1J0EKS7), BLL42_16970 (A0A1J0EMI7), BLL42_03375 (A0A1J0ESN2), BK666_17025 (A0A423K2F5), BK666_12410 (A0A423K5Y4)
  dTDP-beta-L-rhamnose + NADP(+) = dTDP-4-dehydro-beta-L-rhamnose + NADPH + H(+) [RHEA:21796]

Pathway: LPS O-antigen biosynthesis (bacterial outer membrane biogenesis) in Pseudomonas frederiksbergensis.
